Biosynthesis of unsaturated fatty acids - Streptomyces mirabilis
KEGG pathway smib01040
Organism: Streptomyces mirabilis (Prokaryotes > Bacteria > Actinomycetota > Streptomyces)
Derived from the reference map by orthology, which does not show that the pathway is active here.
Only part of this genome's gene assignments is listed here.
Class: Metabolism > Lipid metabolism

Reactions
- Palmitoyl-CoA => Hexadecanoic acid. Palmitoyl-CoA + H2O <=> CoA + Hexadecanoic acid (R01274, EC 3.1.2.20). Catalysed by acyl-CoA thioesterase II: tesB (SMIR_24365), SMIR_34640.
- Octadecanoyl-[acyl-carrier protein] => Oleoyl-[acyl-carrier protein]. Octadecanoyl-[acyl-carrier protein] + 2 Reduced ferredoxin + Oxygen + 2 H+ <=> Oleoyl-[acyl-carrier protein] + 2 Oxidized ferredoxin + 2 H2O (R03370, EC 1.14.19.2). Catalysed by acyl-[acyl-carrier protein] desaturase: SMIR_01125.
- Stearoyl-CoA => Oleoyl-CoA. Stearoyl-CoA + 2 Ferrocytochrome b5 + Oxygen + 2 H+ <=> Oleoyl-CoA + 2 Ferricytochrome b5 + 2 H2O (R02222, EC 1.14.19.1). Catalysed by stearoyl-CoA desaturase (Delta-9 desaturase): SMIR_22255.
- Links Stearoyl-CoA and Oleoyl-CoA. Stearoyl-CoA + NADPH + H+ + Oxygen <=> Oleoyl-CoA + NADP+ + 2 H2O (R12048, EC 1.14.19.-). Catalysed by NADPH-dependent stearoyl-CoA 9-desaturase: SMIR_39820; stearoyl-CoA 9-desaturase NADPH oxidoreductase: SMIR_39825.
- Palmitoyl-CoA => Palmitoleoyl-CoA. Palmitoyl-CoA + 2 Ferrocytochrome b5 + Oxygen + 2 H+ <=> Palmitoleoyl-CoA + 2 Ferricytochrome b5 + 2 H2O (R12173, EC 1.14.19.1). Catalysed by stearoyl-CoA desaturase (Delta-9 desaturase): SMIR_22255.
